# Carbon fixation pathways in prokaryotes - Haematospirillum jordaniae
KEGG pathway hjo00720
Organism: Haematospirillum jordaniae (Prokaryotes > Bacteria > Alphaproteobacteria > Haematospirillum)
The steps and any description are KEGG's general ones. This genome's genes are matched to them by orthology.
Class: Metabolism > Energy metabolism

Carbon fixation is an important pathway for autotrophs living in various environments. Plants and cyanobacteria fix CO2 as organic compounds using solar energy mainly by the reductive pentose phosphate cycle (also called Calvin cycle, Calvin-Benson cycle, or Calvin-Benson-Bassham cycle). There are, at least, five additional carbon fixation pathways known to exist in autotrophic bacteria and archaea, which differ in reducing compounds, energy source, and oxygen sensitivity of enzymes. (i) The reductive citric acid cycle (Arnon-Buchanan cycle) is found in microaerophiles and anaerobes, such as green sulfur bacteria. In one complete turn of this cycle, four molecules of CO2 are fixed by the enzymes that are sensitive to oxygen, resulting in the production of one molecule of oxaloacetate, which is itself an intermediate of the cycle. (ii) The reductive acetyl-CoA pathway (Wood-Ljungdahl pathway) is found in strictly anaerobic bacteria and archaea (Proteobacteria, Planctomycetes, Spirochaetes, and Euryarchaeota), some of which are methane-forming. A bifunctional enzyme, carbon monoxide dehydrogenase/acetyl-CoA synthase, catalyzes the reactions from CO2 to CO and from CO2 to a methyl group, and then to generate acetyl-CoA. (iii) The 3-hydroxypropionate bicycle is found in some green non-sulphur bacteria of the family Chloroflexaceae. In one complete turn of this bicycle, three molecules of bicarbonate are converted into one molecule of pyruvate. In addition, this bicycle provides the secondary benefit of useful intermediates for biosynthesis: acetyl-CoA, glyoxylate, and succinyl-CoA. (iv) The hydroxypropionate-hydroxybutyrate cycle is found in aerobic Crenarchaeota, Acidianus, Metallosphaera, and Sulfolobales. Some of the intermediates and the carboxylation reactions are the same as in the 3-hydroxypropionate bicycle. One complete turn of this cycle generates two molecules of acetyl-CoA, one of which is reutilized in the the cycle and the other is removed for cell material biosynthesis. (v) The dicarboxylate-hydroxybutyrate cycle was named after its intermediates: succinate (a kind of dicarboxylate) and hydroxybutyrate. This cycle has been found only in Ignicoccus hospitals, a strictly anaerobic hyperthermophilic archaea. Recent genome study suggests that this cycle may exist in Desulfurococcales (to which Ignicoccus belongs) and Thermoproteales (a taxon close to the origin of archaea). The first half of the cycle, from acetyl-CoA to succinate-CoA, corresponds to the reductive citric acid cycle and the latter half of the cycle, from succinate-CoA to two molecules of acetyl-CoA, corresponds to the hydroxypropionate-hydroxybutyrate cycle.

Phosphate acetyltransferase-acetate kinase pathway, acetyl-CoA => acetate (module M00579, complete in this genome):
1) Acetyl-CoA <=> Acetyl phosphate. Acetyl-CoA + Orthophosphate <=> CoA + Acetyl phosphate (R00230, EC 2.3.1.8). Catalysed by phosphate acetyltransferase: AY555_07190; phosphate acetyltransferase: AY555_00395.
2) Acetyl phosphate <=> Acetate. ATP + Acetate <=> ADP + Acetyl phosphate (R00315, EC 2.7.2.1). Catalysed by acetate kinase: AY555_07185.

Reductive citrate cycle (Arnon-Buchanan cycle) (module M00173, partly present):
1) Acetyl-CoA => Pyruvate. Reaction R01196 or R10866. No gene is listed for this step.
2) Pyruvate => Phosphoenolpyruvate. ATP + Pyruvate + Orthophosphate <=> AMP + Phosphoenolpyruvate + Diphosphate (R00206, EC 2.7.9.1). Catalysed by pyruvate, orthophosphate dikinase: AY555_09715.
3) Phosphoenolpyruvate => Oxaloacetate. Reaction R00345. No gene is listed for this step.
4) Oxaloacetate => (S)-Malate. (S)-Malate + NAD+ <=> Oxaloacetate + NADH + H+ (R00342, EC 1.1.1.37). Catalysed by malate dehydrogenase: AY555_04755.
5) (S)-Malate <=> Fumarate. (S)-Malate <=> Fumarate + H2O (R01082, EC 4.2.1.2). Catalysed by fumarate hydratase, class I: AY555_05700.
6) Fumarate <=> Succinate. Quinone + Succinate <=> Hydroquinone + Fumarate (R02164, EC 1.3.5.1). Catalysed by succinate dehydrogenase flavoprotein subunit: AY555_09455; succinate dehydrogenase iron-sulfur subunit: AY555_09460; succinate dehydrogenase cytochrome b subunit: AY555_09445; succinate dehydrogenase membrane anchor subunit: AY555_09450.
7) Succinate => Succinyl-CoA. ATP + Succinate + CoA <=> ADP + Orthophosphate + Succinyl-CoA (R00405, EC 6.2.1.5). Catalysed by succinyl-CoA synthetase alpha subunit: AY555_04765; succinyl-CoA synthetase beta subunit: sucC (AY555_04760).
8) Succinyl-CoA => 2-Oxoglutarate. Reaction R01197. No gene is listed for this step.
9) 2-Oxoglutarate => Isocitrate. Isocitrate + NADP+ <=> 2-Oxoglutarate + CO2 + NADPH + H+ (R00267, EC 1.1.1.42). Catalysed by isocitrate dehydrogenase: AY555_01455.
10) Isocitrate => cis-Aconitate. Isocitrate <=> cis-Aconitate + H2O (R01900, EC 4.2.1.3). Catalysed by aconitate hydratase A / 2-methylisocitrate dehydratase: AY555_04600.
11) cis-Aconitate => Citrate. Citrate <=> cis-Aconitate + H2O (R01325, EC 4.2.1.3). Catalysed by aconitate hydratase A / 2-methylisocitrate dehydratase: AY555_04600.
12) Citrate => (3S)-Citryl-CoA. Reaction R01322. No gene is listed for this step.
13) (3S)-Citryl-CoA => Oxaloacetate + Acetyl-CoA. Reaction R00354. No gene is listed for this step.

Further reactions:
  Acetyl-CoA => Malonyl-CoA. ATP + Acetyl-CoA + HCO3- <=> ADP + Orthophosphate + Malonyl-CoA (R00742, EC 6.4.1.2). Catalysed by acetyl-CoA carboxylase, biotin carboxylase subunit: AY555_09235; acetyl-CoA carboxylase carboxyl transferase subunit alpha: AY555_01730; acetyl-CoA carboxylase carboxyl transferase subunit beta: AY555_01380; acetyl-CoA carboxylase biotin carboxyl carrier protein: AY555_09230.
  (S)-Methylmalonyl-CoA => (R)-Methylmalonyl-CoA. (R)-Methylmalonyl-CoA <=> (S)-Methylmalonyl-CoA (R02765, EC 5.1.99.1). Catalysed by methylmalonyl-CoA/ethylmalonyl-CoA epimerase: AY555_08675.
  (R)-Methylmalonyl-CoA <=> Succinyl-CoA (R00833, EC 5.4.99.2). Catalysed by methylmalonyl-CoA mutase: AY555_07355, AY555_07360.
  Acetoacetyl-CoA => Acetyl-CoA. 2 Acetyl-CoA <=> CoA + Acetoacetyl-CoA (R00238, EC 2.3.1.9). Catalysed by acetyl-CoA C-acetyltransferase: AY555_00765, AY555_01250, AY555_01905.
  10-Formyltetrahydrofolate => 5,10-Methenyltetrahydrofolate. 5,10-Methenyltetrahydrofolate + H2O <=> 10-Formyltetrahydrofolate + H+ (R01655, EC 3.5.4.9). Catalysed by methylenetetrahydrofolate dehydrogenase (NADP+) / methenyltetrahydrofolate cyclohydrolase: AY555_05425.
  5,10-Methenyltetrahydrofolate => 5,10-Methylenetetrahydrofolate. 5,10-Methylenetetrahydrofolate + NADP+ <=> 5,10-Methenyltetrahydrofolate + NADPH (R01220, EC 1.5.1.5). Catalysed by methylenetetrahydrofolate dehydrogenase (NADP+) / methenyltetrahydrofolate cyclohydrolase: AY555_05425.
  5,10-Methylenetetrahydrofolate => 5-Methyltetrahydrofolate. 5-Methyltetrahydrofolate + NAD+ <=> 5,10-Methylenetetrahydrofolate + NADH + H+ (R07168, EC 1.5.1.54). Catalysed by methylenetetrahydrofolate reductase (NADH): AY555_01170.
  Acetate => Acetyl-CoA. ATP + Acetate + CoA <=> AMP + Diphosphate + Acetyl-CoA (R00235, EC 6.2.1.1). Catalysed by acetyl-CoA synthetase: AY555_03205.

Modules complete in this genome:
  Phosphate acetyltransferase-acetate kinase pathway, acetyl-CoA => acetate (M00579)
